Hepatitis B - Rhinolophus hipposideros (lesser horseshoe bat)
KEGG pathway rhii05161
Organism: Rhinolophus hipposideros (lesser horseshoe bat) (Eukaryotes > Animals > Mammals > Chiroptera)
Derived from the reference map by orthology, which does not show that the pathway is active here.
Only part of this genome's gene assignments is listed here.
Class: Human Diseases > Infectious disease: viral

Hepatitis B virus (HBV) is an enveloped virus and contains a partially double-stranded relaxed circular DNA (RC-DNA) genome. After entry into hepatocytes, HBV RC-DNA is transported to the nucleus and converted into a covalently closed circular molecule cccDNA. The cccDNA is the template for transcription of all viral RNAs including the pregenomic RNA (pgRNA), encoding for 7 viral proteins: large, middle, and small envelope proteins (LHBs, MHBs, and SHBs) that form the surface antigen (HBsAg), the core antigen (HBcAg), the e antigen (HBeAg), the HBV polymerase, and the regulatory protein X (HBx). The pgRNA interacts with the viral polymerase protein to initiate the encapsidation into the core particles. Through endoplasmic reticulum, the core particles finish assembling with the envelope proteins and are released. HBV infection leads to a wide spectrum of liver diseases raging from chronic hepatitis, cirrhosis to hepatocellular carcinoma. The mechanism of liver injury is still not clear. However, HBV proteins target host proteins, involved in a variety of functions, thus regulating transcription, cellular signaling cascades, proliferation, differentiation, and apoptosis.

[Interactions and regulation (reference wiring, genes placed by orthology)]
MAPK9/MAPK10/MAPK8 activates SMAD3 by phosphorylation.
SMAD3 changes state to SMAD3.
SMAD3 induces expression of MYC.
NFKB1 inhibits NFKB1/RELA.
NFKB1/RELA induces expression of BCL2.
NFKB1/RELA dissociates from NFKBIA.
FASLG activates FAS.
FAS activates FADD.
FADD activates the complex of CASP8 + CASP10.
The complex of CASP8 + CASP10 activates BID and CASP3/LOC308497428.
PIK3CA group (PIK3CA, PIK3CD, PIK3CB, PIK3R1, PIK3R2, LOC308500685) indirectly activates AKT2/AKT3/AKT1 by phosphorylation.
AKT2/AKT3/AKT1 activates CHUK/IKBKB/IKBKG by phosphorylation.
AKT2/AKT3/AKT1 inhibits BAD by phosphorylation.
CHUK/IKBKB/IKBKG activates NFKBIA.
LOC308503141 activates CASP3/LOC308497428.
TP53 induces expression of BAX and FAS.
BCL2 inhibits BAX.
APAF1 activates CASP9.
APAF1 binds CYCS/LOC308491700/LOC308507958.
CASP9 activates CASP3/LOC308497428.
The complex of CCNE1/CCNE2 + CDK2 activates RB1.
RB1 dissociates from E2F2.
CCNE1/CCNE2 dissociates from RB1.
JAK1/JAK2/TYK2 activates STAT1 group (STAT1, STAT4, STAT5B, STAT6, LOC308488956) and STAT3 by phosphorylation.
NFATC1/NFATC3/NFATC4 induces expression of TNF.
Calcium cation activates PTK2B.
PTK2B activates SRC.
SRC activates GRB2.
GRB2 activates SOS2/SOS1.
SOS2/SOS1 activates NRAS.
NRAS activates ARAF/RAF1.
ARAF/RAF1 activates MAP2K2 by phosphorylation.
MAP2K2 activates MAPK1/MAPK3 by phosphorylation.
MAPK1/MAPK3 indirectly activates CREB1 group (CREB1, CREB3L4, CREB3L2, CREB3L1, CREB3, CREB3L3, ATF4, CREB5, ATF6B) by phosphorylation.
PRKCA/PRKCB/PRKCG activates ARAF/RAF1.
NFKBIA dissociates from NFKB1/RELA.
CREB1 group induces expression of LOC308498083 and PCNA.
The complex of MYD88 + TIRAP activates IRAK4.
IRAK4 activates TIRAP.
CHUK/IKBKB/IKBKG phosphorylates NFKBIA.
NFKB1/RELA induces expression of TNF and IL6.
TLR3 activates TICAM1.
TICAM1 activates TRAF3.
TRAF3 activates TBK1.
MAP2K2 activates MAPK13/MAPK14/MAPK12 and MAPK9/MAPK10/MAPK8 by phosphorylation.
MAPK9/MAPK10/MAPK8 activates SRC.
MAPK9/MAPK10/MAPK8 activates MAPK9/MAPK10/MAPK8 by phosphorylation.
MAPK13/MAPK14/MAPK12 activates MAPK9/MAPK10/MAPK8.
MAP2K3 activates MAPK13/MAPK14/MAPK12 by phosphorylation.
RIGI activates MAVS.
MAVS activates TRAF3.
IFIH1 activates MAVS.
STAT1 induces expression of MYD88.

[Genes]
PIK3CA (308489018): phosphatidylinositol-4,5-bisphosphate 3-kinase catalytic subunit alpha/beta/delta [K00922; EC 2.7.1.153]
PIK3CD (308501275): phosphatidylinositol-4,5-bisphosphate 3-kinase catalytic subunit alpha/beta/delta [K00922; EC 2.7.1.153]
PIK3CB (308507213): phosphatidylinositol-4,5-bisphosphate 3-kinase catalytic subunit alpha/beta/delta [K00922; EC 2.7.1.153]
APAF1 (308501629): apoptotic protease-activating factor [K02084]
BAD (308504277): Bcl-2-antagonist of cell death [K02158]
BAX (308489750): apoptosis regulator BAX [K02159]
BCL2 (308510019): apoptosis regulator Bcl-2 [K02161]
CASP3 (308496667): caspase 3 [K02187; EC 3.4.22.56]
LOC308497428 (308497428): caspase 3 [K02187; EC 3.4.22.56]
CDK2 (308502603): cyclin-dependent kinase 2 [K02206; EC 2.7.11.22]
FADD (308504225): FAS-associated death domain protein [K02373]
NFKB1 (308496654): nuclear factor NF-kappa-B p105 subunit [K02580]
PIK3R1 (308499960): phosphoinositide-3-kinase regulatory subunit alpha/beta/delta [K02649]
LOC308500685 (308500685): phosphoinositide-3-kinase regulatory subunit alpha/beta/delta [K02649]
PIK3R2 (308509166): phosphoinositide-3-kinase regulatory subunit alpha/beta/delta [K02649]
PRKCA (308488212): classical protein kinase C alpha type [K02677; EC 2.7.11.13]
SOS2 (308498430): son of sevenless [K03099]
SOS1 (308505887): son of sevenless [K03099]
TNF (308492144): tumor necrosis factor superfamily, member 2 [K03156]
TRAF3 (308497597): TNF receptor-associated factor 3 [K03174]
GRB2 (308489056): growth factor receptor-bound protein 2 [K04364]
RAF1 (308507257): RAF proto-oncogene serine/threonine-protein kinase [K04366; EC 2.7.11.1]
MAP2K2 (308508648): mitogen-activated protein kinase kinase 2 [K04369; EC 2.7.12.2]
MAPK1 (308492400): mitogen-activated protein kinase 1/3 [K04371; EC 2.7.11.24]
MAPK3 (308493891): mitogen-activated protein kinase 1/3 [K04371; EC 2.7.11.24]
ATF4 (308501708): cyclic AMP-dependent transcription factor ATF-4 [K04374]
ELK1 (308494664): ETS domain-containing protein Elk-1 [K04375]
MYC (308506816): Myc proto-oncogene protein [K04377]
FOS (308497349): proto-oncogene protein c-fos [K04379]
FASLG (308486988): tumor necrosis factor ligand superfamily member 6 [K04389]
FAS (308508349): tumor necrosis factor receptor superfamily member 6 [K04390]
CASP8 (308498653): caspase 8 [K04398; EC 3.4.22.61]
CASP9 (308501295): caspase 9 [K04399; EC 3.4.22.62]
CASP10 (308498593): caspase 10 [K04400; EC 3.4.22.63]
TAB1 (308501591): TAK1-binding protein 1 [K04403]
TAB2 (308496290): TAK1-binding protein 2 [K04404]
MAP2K4 (308488652): mitogen-activated protein kinase kinase 4 [K04430; EC 2.7.12.2]
LOC308490931 (308490931): mitogen-activated protein kinase kinase 4 [K04430; EC 2.7.12.2]
MAP2K7 (308508808): mitogen-activated protein kinase kinase 7 [K04431; EC 2.7.12.2]
MAP2K3 (308488160): mitogen-activated protein kinase kinase 3 [K04432; EC 2.7.12.2]
MAPK9 (308491899): mitogen-activated protein kinase 8/9/10 (c-Jun N-terminal kinase) [K04440; EC 2.7.11.24]
MAPK10 (308493796): mitogen-activated protein kinase 8/9/10 (c-Jun N-terminal kinase) [K04440; EC 2.7.11.24]
MAPK8 (308508380): mitogen-activated protein kinase 8/9/10 (c-Jun N-terminal kinase) [K04440; EC 2.7.11.24]
MAPK13 (308495952): p38 MAP kinase [K04441; EC 2.7.11.24]
MAPK14 (308495953): p38 MAP kinase [K04441; EC 2.7.11.24]
MAPK12 (308501737): p38 MAP kinase [K04441; EC 2.7.11.24]
NFATC1 (308509949): nuclear factor of activated T-cells, cytoplasmic 1 [K04446]
JAK2 (308505255): Janus kinase 2 [K04447; EC 2.7.10.2]
TP53 (308489091): tumor protein p53 [K04451]
AKT2 (308490466): RAC serine/threonine-protein kinase [K04456; EC 2.7.11.1]
AKT3 (308493304): RAC serine/threonine-protein kinase [K04456; EC 2.7.11.1]
AKT1 (308497689): RAC serine/threonine-protein kinase [K04456; EC 2.7.11.1]
CHUK (308507894): inhibitor of nuclear factor kappa-B kinase subunit alpha [K04467; EC 2.7.11.10]
CREBBP (308493412): E1A/CREB-binding protein [K04498; EC 2.3.1.48]
EP300 (308502650): E1A/CREB-binding protein [K04498; EC 2.3.1.48]
STAT3 (308488292): signal transducer and activator of transcription 3 [K04692]
BID (308501790): BH3 interacting domain death agonist [K04726]
MYD88 (308507387): myeloid differentiation primary response protein MyD88 [K04729]
IRAK4 (308502265): interleukin-1 receptor-associated kinase 4 [K04733; EC 2.7.11.1]
NFKBIA (308497343): NF-kappa-B inhibitor alpha [K04734]
RELA (308504232): transcription factor p65 [K04735]
LOC308503141 (308503141): caspase 12 [K04741; EC 3.4.22.-]
PCNA (308491229): proliferating cell nuclear antigen [K04802]
TLR3 (308496455): toll-like receptor 3 [K05401]
TIRAP (308492465): toll-interleukin 1 receptor (TIR) domain-containing adaptor protein [K05403]
IL6 (308510498): interleukin 6 [K05405]
TBK1 (308502617): TANK-binding kinase 1 [K05410; EC 2.7.11.10]
LOC308505091 (308505091): interferon alpha [K05414]
LOC308505181 (308505181): interferon alpha [K05414]
IFNB1 (308504986): interferon beta [K05415]
SRC (308490806): tyrosine-protein kinase Src [K05704; EC 2.7.10.2]
TICAM1 (308508787): toll-like receptor adapter molecule 1 [K05842]
CREB1 (308498640): cyclic AMP-responsive element-binding protein 1 [K05870]
PTK2B (308508644): focal adhesion kinase 2 [K05871; EC 2.7.10.2]
HSPG2 (308500389): basement membrane-specific heparan sulfate proteoglycan core protein [K06255]
RB1 (308496980): retinoblastoma-associated protein [K06618]
CCNE1 (308490222): G1/S-specific cyclin-E1 [K06626]
CCNE2 (308506730): G1/S-specific cyclin-E1 [K06626]
CCNA1 (308496708): cyclin-A [K06627]
LOC308502188 (308502188): cyclin-A [K06627]
CCNA2 (308509286): cyclin-A [K06627]
IKBKB (308497013): inhibitor of nuclear factor kappa-B kinase subunit beta [K07209; EC 2.7.11.10]
IKBKG (308495469): inhibitor of nuclear factor kappa-B kinase subunit gamma [K07210]
NRAS (308487838): GTPase NRas [K07828]
LOC308491700 (308491700): cytochrome c [K08738]
LOC308507958 (308507958): cytochrome c [K08738]
CYCS (308510607): cytochrome c [K08738]
ARAF (308494660): A-Raf proto-oncogene serine/threonine-protein kinase [K08845; EC 2.7.11.1]
CREB5 (308510290): cyclic AMP-responsive element-binding protein 5 [K09047]
CREB3L4 (308487917): cyclic AMP-responsive element-binding protein 3 [K09048]
CREB3L2 (308493079): cyclic AMP-responsive element-binding protein 3 [K09048]
CREB3L1 (308503642): cyclic AMP-responsive element-binding protein 3 [K09048]
CREB3 (308504621): cyclic AMP-responsive element-binding protein 3 [K09048]
CREB3L3 (308509144): cyclic AMP-responsive element-binding protein 3 [K09048]
ATF6B (308496238): cyclic AMP-dependent transcription factor ATF-6 beta [K09049]
E2F2 (308500736): transcription factor E2F2 [K09389]
LOC308498083 (308498083): interleukin 8 [K10030]
DDB1 (308504197): DNA damage-binding protein 1 [K10610]
JAK1 (308500692): Janus kinase 1 [K11217; EC 2.7.10.2]
TYK2 (308509513): non-receptor tyrosine-protein kinase TYK2 [K11219; EC 2.7.10.2]
STAT1 (308499117): signal transducer and activator of transcription 1 [K11220]
STAT4 (308499119): signal transducer and activator of transcription 4 [K11222]
LOC308488956 (308488956): signal transducer and activator of transcription 5A [K11223]
STAT5B (308488072): signal transducer and activator of transcription 5B [K11224]
STAT6 (308501710): signal transducer and activator of transcription 6 [K11225]
DDX3X (308495524): ATP-dependent RNA helicase DDX3X [K11594; EC 5.6.2.7]
RIGI (308504558): ATP-dependent RNA helicase DDX58 [K12646; EC 5.6.2.6]
IFIH1 (308498783): interferon-induced helicase C domain-containing protein 1 [K12647; EC 5.6.2.6]
MAVS (308491206): mitochondrial antiviral-signaling protein [K12648]
TGFB1 (308490146): transforming growth factor beta-1 [K13375]
TGFB2 (308493298): transforming growth factor beta-2 [K13376]
TGFB3 (308497375): transforming growth factor beta-3 [K13377]
SLC10A1 (308497209): solute carrier family 10 (sodium/bile acid cotransporter), member 1 [K14341]
VDAC3 (308497015): voltage-dependent anion channel protein 3 [K15041]
LOC308509224 (308509224): voltage-dependent anion channel protein 3 [K15041]
YWHAB (308491313): 14-3-3 protein beta/theta/zeta [K16197]
LOC308496741 (308496741): 14-3-3 protein beta/theta/zeta [K16197]
LOC308500013 (308500013): 14-3-3 protein beta/theta/zeta [K16197]
YWHAQ (308506275): 14-3-3 protein beta/theta/zeta [K16197]
YWHAZ (308506850): 14-3-3 protein beta/theta/zeta [K16197]
LOC308507201 (308507201): 14-3-3 protein beta/theta/zeta [K16197]
NFATC3 (308490442): nuclear factor of activated T-cells, cytoplasmic 3 [K17333]
NFATC4 (308497364): nuclear factor of activated T-cells, cytoplasmic 4 [K17334]
PRKCB (308493456): classical protein kinase C beta type [K19662; EC 2.7.11.13]
PRKCG (308490169): classical protein kinase C gamma type [K19663; EC 2.7.11.13]
SMAD3 (308497140): mothers against decapentaplegic homolog 3 [K23605]
